Organism: Vaccinium macrocarpon
Source: MapMan bin assignment (PLAZA 5.0)

Genes assigned to this bin (1):
- vmacro17048

MapMan bin: RNA processing > organelle machinery > RNA modification > C-to-U RNA editing > PPR-type RNA editing factor activities > RNA editing factor (ECD1)
Identifier: 16.11.3.3.4.55
Parent bin: RNA processing > organelle machinery > RNA modification > C-to-U RNA editing > PPR-type RNA editing factor activities
